L-proline biosynthesis in [Actinomadura] parvosata subsp. kistnae

Class: Amino-acid biosynthesis. Proteins placed by automatic annotation (unreviewed entries).

Sub-pathway: L-glutamate 5-semialdehyde from L-glutamate
Step 1 of 2: glutamate 5-kinase (EC 2.7.2.11). Genes: proB (BKM31_57345, A0A1V0AMJ7)
  L-glutamate + ATP = L-glutamyl 5-phosphate + ADP [RHEA:14877]
Step 2 of 2: glutamate-5-semialdehyde dehydrogenase (EC 1.2.1.41). Genes: proA (BKM31_57350, A0A1V0AHS3)
  L-glutamate 5-semialdehyde + phosphate + NADP(+) = L-glutamyl 5-phosphate + NADPH + H(+) [RHEA:19541]

Sub-pathway: L-proline from L-glutamate 5-semialdehyde
Step 1 of 1: pyrroline-5-carboxylate reductase (EC 1.5.1.2). Genes: proC (BKM31_43240, A0A1V0AAZ7)
  L-proline + NADP(+) = (S)-1-pyrroline-5-carboxylate + NADPH + 2 H(+) [RHEA:14109]
  L-proline + NAD(+) = (S)-1-pyrroline-5-carboxylate + NADH + 2 H(+) [RHEA:14105]

Not placed at a step:
Other members. Genes: BKM31_32930 (A0A1V0A5Z7)
